1,3-β-D-glucan biosynthesis

Organism: Zea mays Ki3
Source: MaizeGDB_E2P2_Ki3 E2P2 pathway table (computationally predicted pathway/genome database)

Reactions in order:
1. UDP-α-D-glucose + a 1,3-β-D-glucan => a 1,3-β-D-glucan + UDP (EC 2.4.1.34; 13-BETA-GLUCAN-SYNTHASE-RXN)
   enzyme: 1,3-beta-glucan synthase, encoded by Zm00029ab001770, Zm00029ab002550, Zm00029ab012640, Zm00029ab012650, Zm00029ab026580, Zm00029ab028740, Zm00029ab088200, Zm00029ab133450, Zm00029ab133460, Zm00029ab138750, Zm00029ab149080, Zm00029ab158310, Zm00029ab162800, Zm00029ab168550, Zm00029ab168690, Zm00029ab168710, Zm00029ab210120, Zm00029ab236950, Zm00029ab248140, Zm00029ab248150, Zm00029ab271080, Zm00029ab271090, Zm00029ab271100, Zm00029ab271110, Zm00029ab272020, Zm00029ab273310, Zm00029ab281580, Zm00029ab285500, Zm00029ab290980, Zm00029ab317130, Zm00029ab408420, Zm00029ab460870

Genes (32): Zm00029ab001770, Zm00029ab002550, Zm00029ab012640, Zm00029ab012650, Zm00029ab026580, Zm00029ab028740, Zm00029ab088200, Zm00029ab133450, Zm00029ab133460, Zm00029ab138750, Zm00029ab149080, Zm00029ab158310, Zm00029ab162800, Zm00029ab168550, Zm00029ab168690, Zm00029ab168710, Zm00029ab210120, Zm00029ab236950, Zm00029ab248140, Zm00029ab248150, Zm00029ab271080, Zm00029ab271090, Zm00029ab271100, Zm00029ab271110, Zm00029ab272020, Zm00029ab273310, Zm00029ab281580, Zm00029ab285500, Zm00029ab290980, Zm00029ab317130, Zm00029ab408420, Zm00029ab460870

Identifier: PWY-6773
Synonyms: callose biosynthesis
Pathway class: Polysaccharide Biosynthesis
Evidence in the reference record: computational

Summary (from the reference record of this pathway):
Cell walls of higher plants contain callose, which is a linear homopolysaccharide made up a 1,3-β-D-glucan with β-1,6 branches. Callose plays an important role in many processes associated with plant development and in response to environmental stimuli in the form of abiotic and biotic stresses. Callose is also a transitory component of cell plate involved in the formation of new walls during cell division. It is a structural component of plasmodesmatal canals, and is also found in developing cell walls of fibre cells and cotton seed hairs [PMID 19410266]. The source for the sugar units for callose biosynthesis is UDP-D-glucose, and the main enzyme in callose biosynthesis is callose synthase. The molecular mechanism underlying callose biosynthesis is still poorly understood. Molecular studies have revealed a set of genes in Arabidopsis genome that catalyze and degrade callose [PMID 19286936]. 12 glucan synthase like (GSL) genes appear to be involved in male gametogenesis in Arabidopsis [PMID 18315544]. Two genes, GSL1 and GSL5, are also known to play a role in pollen development and fertility [PMID 16021399]. Callose is degraded by β-1,3-glucanases [PMID 11785931]. See [PMID 19816126] for a review.
